ecModel_batch_curated (Yeast-Species-GEMs, ec_Naumovozyma_castellii_GEM): Reactions with no subsystem (part 16 of 19)
Organism: Naumovozyma castellii
3468 reactions and 634 genes.

reaction | equation | compartment | EC | gene rule | PMID
r_3877: phosphatidylcholine (1-16:0, 2-16:1) transport, ER membrane-cell envelope | phosphatidylcholine (1-16:0, 2-16:1) [endoplasmic reticulum membrane] → phosphatidylcholine (1-16:0, 2-16:1) [cell envelope] | several | - | - | -
r_3877_REV: phosphatidylcholine (1-16:0, 2-16:1) transport, ER membrane-cell envelope (reversible) | phosphatidylcholine (1-16:0, 2-16:1) [cell envelope] → phosphatidylcholine (1-16:0, 2-16:1) [endoplasmic reticulum membrane] | several | - | - | -
r_2813: lysoPC acyltransferase (1-16:0, 2-18:1), mitochondrial membrane | 1-acylglycerophosphocholine (16:0) + oleoyl-CoA → phosphatidylcholine (1-16:0, 2-18:1) + CoA | mitochondrial membrane | - | - | -
r_3785_REV: phosphatidylcholine (1-16:0, 2-18:1) transport, ER membrane-mitochondrial membrane (reversible) | phosphatidylcholine (1-16:0, 2-18:1) [mitochondrial membrane] → phosphatidylcholine (1-16:0, 2-18:1) [endoplasmic reticulum membrane] | several | - | - | -
r_3735: phosphatidylcholine (1-16:0, 2-18:1) transport, ER membrane-lipid particle | phosphatidylcholine (1-16:0, 2-18:1) [endoplasmic reticulum membrane] → phosphatidylcholine (1-16:0, 2-18:1) [lipid particle] | several | - | - | -
r_3735_REV: phosphatidylcholine (1-16:0, 2-18:1) transport, ER membrane-lipid particle (reversible) | phosphatidylcholine (1-16:0, 2-18:1) [lipid particle] → phosphatidylcholine (1-16:0, 2-18:1) [endoplasmic reticulum membrane] | several | - | - | -
r_3785: phosphatidylcholine (1-16:0, 2-18:1) transport, ER membrane-mitochondrial membrane | phosphatidylcholine (1-16:0, 2-18:1) [endoplasmic reticulum membrane] → phosphatidylcholine (1-16:0, 2-18:1) [mitochondrial membrane] | several | - | - | -
r_3881: phosphatidylcholine (1-16:0, 2-18:1) transport, ER membrane-cell envelope | phosphatidylcholine (1-16:0, 2-18:1) [endoplasmic reticulum membrane] → phosphatidylcholine (1-16:0, 2-18:1) [cell envelope] | several | - | - | -
r_3881_REV: phosphatidylcholine (1-16:0, 2-18:1) transport, ER membrane-cell envelope (reversible) | phosphatidylcholine (1-16:0, 2-18:1) [cell envelope] → phosphatidylcholine (1-16:0, 2-18:1) [endoplasmic reticulum membrane] | several | - | - | -
r_2814: lysoPC acyltransferase (1-16:1, 2-16:1), mitochondrial membrane | 1-acylglycerophosphocholine (16:1) + palmitoleoyl-CoA(4-) → phosphatidylcholine (1-16:1, 2-16:1) + CoA | mitochondrial membrane | - | - | -
r_3782_REV: phosphatidylcholine (1-16:1, 2-16:1) transport, ER membrane-mitochondrial membrane (reversible) | phosphatidylcholine (1-16:1, 2-16:1) [mitochondrial membrane] → phosphatidylcholine (1-16:1, 2-16:1) [endoplasmic reticulum membrane] | several | - | - | -
r_3732: phosphatidylcholine (1-16:1, 2-16:1) transport, ER membrane-lipid particle | phosphatidylcholine (1-16:1, 2-16:1) [endoplasmic reticulum membrane] → phosphatidylcholine (1-16:1, 2-16:1) [lipid particle] | several | - | - | -
r_3732_REV: phosphatidylcholine (1-16:1, 2-16:1) transport, ER membrane-lipid particle (reversible) | phosphatidylcholine (1-16:1, 2-16:1) [lipid particle] → phosphatidylcholine (1-16:1, 2-16:1) [endoplasmic reticulum membrane] | several | - | - | -
r_3782: phosphatidylcholine (1-16:1, 2-16:1) transport, ER membrane-mitochondrial membrane | phosphatidylcholine (1-16:1, 2-16:1) [endoplasmic reticulum membrane] → phosphatidylcholine (1-16:1, 2-16:1) [mitochondrial membrane] | several | - | - | -
r_3878: phosphatidylcholine (1-16:1, 2-16:1) transport, ER membrane-cell envelope | phosphatidylcholine (1-16:1, 2-16:1) [endoplasmic reticulum membrane] → phosphatidylcholine (1-16:1, 2-16:1) [cell envelope] | several | - | - | -
r_3878_REV: phosphatidylcholine (1-16:1, 2-16:1) transport, ER membrane-cell envelope (reversible) | phosphatidylcholine (1-16:1, 2-16:1) [cell envelope] → phosphatidylcholine (1-16:1, 2-16:1) [endoplasmic reticulum membrane] | several | - | - | -
r_2815: lysoPC acyltransferase (1-16:1, 2-18:1), mitochondrial membrane | 1-acylglycerophosphocholine (16:1) + oleoyl-CoA → phosphatidylcholine (1-16:1, 2-18:1) + CoA | mitochondrial membrane | - | - | -
r_3786_REV: phosphatidylcholine (1-16:1, 2-18:1) transport, ER membrane-mitochondrial membrane (reversible) | phosphatidylcholine (1-16:1, 2-18:1) [mitochondrial membrane] → phosphatidylcholine (1-16:1, 2-18:1) [endoplasmic reticulum membrane] | several | - | - | -
r_3736: phosphatidylcholine (1-16:1, 2-18:1) transport, ER membrane-lipid particle | phosphatidylcholine (1-16:1, 2-18:1) [endoplasmic reticulum membrane] → phosphatidylcholine (1-16:1, 2-18:1) [lipid particle] | several | - | - | -
r_3736_REV: phosphatidylcholine (1-16:1, 2-18:1) transport, ER membrane-lipid particle (reversible) | phosphatidylcholine (1-16:1, 2-18:1) [lipid particle] → phosphatidylcholine (1-16:1, 2-18:1) [endoplasmic reticulum membrane] | several | - | - | -
r_3786: phosphatidylcholine (1-16:1, 2-18:1) transport, ER membrane-mitochondrial membrane | phosphatidylcholine (1-16:1, 2-18:1) [endoplasmic reticulum membrane] → phosphatidylcholine (1-16:1, 2-18:1) [mitochondrial membrane] | several | - | - | -
r_3882: phosphatidylcholine (1-16:1, 2-18:1) transport, ER membrane-cell envelope | phosphatidylcholine (1-16:1, 2-18:1) [endoplasmic reticulum membrane] → phosphatidylcholine (1-16:1, 2-18:1) [cell envelope] | several | - | - | -
r_3882_REV: phosphatidylcholine (1-16:1, 2-18:1) transport, ER membrane-cell envelope (reversible) | phosphatidylcholine (1-16:1, 2-18:1) [cell envelope] → phosphatidylcholine (1-16:1, 2-18:1) [endoplasmic reticulum membrane] | several | - | - | -
r_2816: lysoPC acyltransferase (1-18:0, 2-16:1), mitochondrial membrane | 1-acylglycerophosphocholine (18:0) + palmitoleoyl-CoA(4-) → phosphatidylcholine (1-18:0, 2-16:1) + CoA | mitochondrial membrane | - | - | -
r_3783_REV: phosphatidylcholine (1-18:0, 2-16:1) transport, ER membrane-mitochondrial membrane (reversible) | phosphatidylcholine (1-18:0, 2-16:1) [mitochondrial membrane] → phosphatidylcholine (1-18:0, 2-16:1) [endoplasmic reticulum membrane] | several | - | - | -
r_3733: phosphatidylcholine (1-18:0, 2-16:1) transport, ER membrane-lipid particle | phosphatidylcholine (1-18:0, 2-16:1) [endoplasmic reticulum membrane] → phosphatidylcholine (1-18:0, 2-16:1) [lipid particle] | several | - | - | -
r_3733_REV: phosphatidylcholine (1-18:0, 2-16:1) transport, ER membrane-lipid particle (reversible) | phosphatidylcholine (1-18:0, 2-16:1) [lipid particle] → phosphatidylcholine (1-18:0, 2-16:1) [endoplasmic reticulum membrane] | several | - | - | -
r_3783: phosphatidylcholine (1-18:0, 2-16:1) transport, ER membrane-mitochondrial membrane | phosphatidylcholine (1-18:0, 2-16:1) [endoplasmic reticulum membrane] → phosphatidylcholine (1-18:0, 2-16:1) [mitochondrial membrane] | several | - | - | -
r_3879: phosphatidylcholine (1-18:0, 2-16:1) transport, ER membrane-cell envelope | phosphatidylcholine (1-18:0, 2-16:1) [endoplasmic reticulum membrane] → phosphatidylcholine (1-18:0, 2-16:1) [cell envelope] | several | - | - | -
r_3879_REV: phosphatidylcholine (1-18:0, 2-16:1) transport, ER membrane-cell envelope (reversible) | phosphatidylcholine (1-18:0, 2-16:1) [cell envelope] → phosphatidylcholine (1-18:0, 2-16:1) [endoplasmic reticulum membrane] | several | - | - | -
r_2817: lysoPC acyltransferase (1-18:0, 2-18:1), mitochondrial membrane | 1-acylglycerophosphocholine (18:0) + oleoyl-CoA → phosphatidylcholine (1-18:0, 2-18:1) + CoA | mitochondrial membrane | - | - | -
r_3787_REV: phosphatidylcholine (1-18:0, 2-18:1) transport, ER membrane-mitochondrial membrane (reversible) | phosphatidylcholine (1-18:0, 2-18:1) [mitochondrial membrane] → phosphatidylcholine (1-18:0, 2-18:1) [endoplasmic reticulum membrane] | several | - | - | -
r_3737: phosphatidylcholine (1-18:0, 2-18:1) transport, ER membrane-lipid particle | phosphatidylcholine (1-18:0, 2-18:1) [endoplasmic reticulum membrane] → phosphatidylcholine (1-18:0, 2-18:1) [lipid particle] | several | - | - | -
r_3737_REV: phosphatidylcholine (1-18:0, 2-18:1) transport, ER membrane-lipid particle (reversible) | phosphatidylcholine (1-18:0, 2-18:1) [lipid particle] → phosphatidylcholine (1-18:0, 2-18:1) [endoplasmic reticulum membrane] | several | - | - | -
r_3787: phosphatidylcholine (1-18:0, 2-18:1) transport, ER membrane-mitochondrial membrane | phosphatidylcholine (1-18:0, 2-18:1) [endoplasmic reticulum membrane] → phosphatidylcholine (1-18:0, 2-18:1) [mitochondrial membrane] | several | - | - | -
r_3883: phosphatidylcholine (1-18:0, 2-18:1) transport, ER membrane-cell envelope | phosphatidylcholine (1-18:0, 2-18:1) [endoplasmic reticulum membrane] → phosphatidylcholine (1-18:0, 2-18:1) [cell envelope] | several | - | - | -
r_3883_REV: phosphatidylcholine (1-18:0, 2-18:1) transport, ER membrane-cell envelope (reversible) | phosphatidylcholine (1-18:0, 2-18:1) [cell envelope] → phosphatidylcholine (1-18:0, 2-18:1) [endoplasmic reticulum membrane] | several | - | - | -
r_2818: lysoPC acyltransferase (1-18:1, 2-16:1), mitochondrial membrane | 1-acylglycerophosphocholine (18:1) + palmitoleoyl-CoA(4-) → phosphatidylcholine (1-18:1, 2-16:1) + CoA | mitochondrial membrane | - | - | -
r_3784_REV: phosphatidylcholine (1-18:1, 2-16:1) transport, ER membrane-mitochondrial membrane (reversible) | phosphatidylcholine (1-18:1, 2-16:1) [mitochondrial membrane] → phosphatidylcholine (1-18:1, 2-16:1) [endoplasmic reticulum membrane] | several | - | - | -
r_3734: phosphatidylcholine (1-18:1, 2-16:1) transport, ER membrane-lipid particle | phosphatidylcholine (1-18:1, 2-16:1) [endoplasmic reticulum membrane] → phosphatidylcholine (1-18:1, 2-16:1) [lipid particle] | several | - | - | -
r_3734_REV: phosphatidylcholine (1-18:1, 2-16:1) transport, ER membrane-lipid particle (reversible) | phosphatidylcholine (1-18:1, 2-16:1) [lipid particle] → phosphatidylcholine (1-18:1, 2-16:1) [endoplasmic reticulum membrane] | several | - | - | -
r_3784: phosphatidylcholine (1-18:1, 2-16:1) transport, ER membrane-mitochondrial membrane | phosphatidylcholine (1-18:1, 2-16:1) [endoplasmic reticulum membrane] → phosphatidylcholine (1-18:1, 2-16:1) [mitochondrial membrane] | several | - | - | -
r_3880: phosphatidylcholine (1-18:1, 2-16:1) transport, ER membrane-cell envelope | phosphatidylcholine (1-18:1, 2-16:1) [endoplasmic reticulum membrane] → phosphatidylcholine (1-18:1, 2-16:1) [cell envelope] | several | - | - | -
r_3880_REV: phosphatidylcholine (1-18:1, 2-16:1) transport, ER membrane-cell envelope (reversible) | phosphatidylcholine (1-18:1, 2-16:1) [cell envelope] → phosphatidylcholine (1-18:1, 2-16:1) [endoplasmic reticulum membrane] | several | - | - | -
r_2819: lysoPC acyltransferase (1-18:1, 2-18:1), mitochondrial membrane | 1-acylglycerophosphocholine (18:1) + oleoyl-CoA → phosphatidylcholine (1-18:1, 2-18:1) + CoA | mitochondrial membrane | - | - | -
r_3788_REV: phosphatidylcholine (1-18:1, 2-18:1) transport, ER membrane-mitochondrial membrane (reversible) | phosphatidylcholine (1-18:1, 2-18:1) [mitochondrial membrane] → phosphatidylcholine (1-18:1, 2-18:1) [endoplasmic reticulum membrane] | several | - | - | -
r_3738: phosphatidylcholine (1-18:1, 2-18:1) transport, ER membrane-lipid particle | phosphatidylcholine (1-18:1, 2-18:1) [endoplasmic reticulum membrane] → phosphatidylcholine (1-18:1, 2-18:1) [lipid particle] | several | - | - | -
r_3738_REV: phosphatidylcholine (1-18:1, 2-18:1) transport, ER membrane-lipid particle (reversible) | phosphatidylcholine (1-18:1, 2-18:1) [lipid particle] → phosphatidylcholine (1-18:1, 2-18:1) [endoplasmic reticulum membrane] | several | - | - | -
r_3788: phosphatidylcholine (1-18:1, 2-18:1) transport, ER membrane-mitochondrial membrane | phosphatidylcholine (1-18:1, 2-18:1) [endoplasmic reticulum membrane] → phosphatidylcholine (1-18:1, 2-18:1) [mitochondrial membrane] | several | - | - | -
r_3884: phosphatidylcholine (1-18:1, 2-18:1) transport, ER membrane-cell envelope | phosphatidylcholine (1-18:1, 2-18:1) [endoplasmic reticulum membrane] → phosphatidylcholine (1-18:1, 2-18:1) [cell envelope] | several | - | - | -
r_3884_REV: phosphatidylcholine (1-18:1, 2-18:1) transport, ER membrane-cell envelope (reversible) | phosphatidylcholine (1-18:1, 2-18:1) [cell envelope] → phosphatidylcholine (1-18:1, 2-18:1) [endoplasmic reticulum membrane] | several | - | - | -
r_3514: malonyl-CoA transport, cytoplasm-ER membrane | malonyl-CoA [cytoplasm] → malonyl-CoA [endoplasmic reticulum membrane] | several | - | - | -
r_3514_REV: malonyl-CoA transport, cytoplasm-ER membrane (reversible) | malonyl-CoA [endoplasmic reticulum membrane] → malonyl-CoA [cytoplasm] | several | - | - | -
r_3515: lauroyl-CoA transport, cytoplasm-ER membrane | lauroyl-CoA [cytoplasm] → lauroyl-CoA [endoplasmic reticulum membrane] | several | - | - | -
r_3515_REV: lauroyl-CoA transport, cytoplasm-ER membrane (reversible) | lauroyl-CoA [endoplasmic reticulum membrane] → lauroyl-CoA [cytoplasm] | several | - | - | -
r_3575: lauroyl-CoA transport, cytoplasm-lipid particle | lauroyl-CoA [cytoplasm] → lauroyl-CoA [lipid particle] | several | - | - | -
r_3575_REV: lauroyl-CoA transport, cytoplasm-lipid particle (reversible) | lauroyl-CoA [lipid particle] → lauroyl-CoA [cytoplasm] | several | - | - | -
r_3516: myristoyl-CoA transport, cytoplasm-ER membrane | myristoyl-CoA [cytoplasm] → myristoyl-CoA [endoplasmic reticulum membrane] | several | - | - | -
r_3516_REV: myristoyl-CoA transport, cytoplasm-ER membrane (reversible) | myristoyl-CoA [endoplasmic reticulum membrane] → myristoyl-CoA [cytoplasm] | several | - | - | -
r_3576: myristoyl-CoA transport, cytoplasm-lipid particle | myristoyl-CoA [cytoplasm] → myristoyl-CoA [lipid particle] | several | - | - | -
r_3576_REV: myristoyl-CoA transport, cytoplasm-lipid particle (reversible) | myristoyl-CoA [lipid particle] → myristoyl-CoA [cytoplasm] | several | - | - | -
r_3518: palmitoleoyl-CoA transport, cytoplasm-ER membrane | palmitoleoyl-CoA(4-) [cytoplasm] → palmitoleoyl-CoA(4-) [endoplasmic reticulum membrane] | several | - | - | -
r_3518_REV: palmitoleoyl-CoA transport, cytoplasm-ER membrane (reversible) | palmitoleoyl-CoA(4-) [endoplasmic reticulum membrane] → palmitoleoyl-CoA(4-) [cytoplasm] | several | - | - | -
r_3578: palmitoleoyl-CoA transport, cytoplasm-lipid particle | palmitoleoyl-CoA(4-) [cytoplasm] → palmitoleoyl-CoA(4-) [lipid particle] | several | - | - | -
r_3578_REV: palmitoleoyl-CoA transport, cytoplasm-lipid particle (reversible) | palmitoleoyl-CoA(4-) [lipid particle] → palmitoleoyl-CoA(4-) [cytoplasm] | several | - | - | -
r_3670: palmitoleoyl-CoA transport, cytoplasm-mitochondrial membrane | palmitoleoyl-CoA(4-) [cytoplasm] → palmitoleoyl-CoA(4-) [mitochondrial membrane] | several | - | - | -
r_3670_REV: palmitoleoyl-CoA transport, cytoplasm-mitochondrial membrane (reversible) | palmitoleoyl-CoA(4-) [mitochondrial membrane] → palmitoleoyl-CoA(4-) [cytoplasm] | several | - | - | -
r_3520: oleoyl-CoA transport, cytoplasm-ER membrane | oleoyl-CoA [cytoplasm] → oleoyl-CoA [endoplasmic reticulum membrane] | several | - | - | -
r_3520_REV: oleoyl-CoA transport, cytoplasm-ER membrane (reversible) | oleoyl-CoA [endoplasmic reticulum membrane] → oleoyl-CoA [cytoplasm] | several | - | - | -
r_3580: oleoyl-CoA transport, cytoplasm-lipid particle | oleoyl-CoA [cytoplasm] → oleoyl-CoA [lipid particle] | several | - | - | -
r_3580_REV: oleoyl-CoA transport, cytoplasm-lipid particle (reversible) | oleoyl-CoA [lipid particle] → oleoyl-CoA [cytoplasm] | several | - | - | -
r_3671: oleoyl-CoA transport, cytoplasm-mitochondrial membrane | oleoyl-CoA [cytoplasm] → oleoyl-CoA [mitochondrial membrane] | several | - | - | -
r_3671_REV: oleoyl-CoA transport, cytoplasm-mitochondrial membrane (reversible) | oleoyl-CoA [mitochondrial membrane] → oleoyl-CoA [cytoplasm] | several | - | - | -
r_3521: icosanoyl-CoA transport, cytoplasm-ER membrane | icosanoyl-CoA [cytoplasm] → icosanoyl-CoA [endoplasmic reticulum membrane] | several | - | - | -
r_3521_REV: icosanoyl-CoA transport, cytoplasm-ER membrane (reversible) | icosanoyl-CoA [endoplasmic reticulum membrane] → icosanoyl-CoA [cytoplasm] | several | - | - | -
r_3612_REV: icosanoyl-CoA transport, cell envelope-cytoplasm (reversible) | icosanoyl-CoA [cytoplasm] → icosanoyl-CoA [cell envelope] | several | - | - | -
r_3612: icosanoyl-CoA transport, cell envelope-cytoplasm | icosanoyl-CoA [cell envelope] → icosanoyl-CoA [cytoplasm] | several | - | - | -
r_3538: CTP transport, cytoplasm-ER membrane | CTP [cytoplasm] → CTP [endoplasmic reticulum membrane] | several | - | - | -
r_3538_REV: CTP transport, cytoplasm-ER membrane (reversible) | CTP [endoplasmic reticulum membrane] → CTP [cytoplasm] | several | - | - | -
r_3541: CDP-ethanolamine transport, cytoplasm-ER membrane | CDP-ethanolamine [cytoplasm] → CDP-ethanolamine [endoplasmic reticulum membrane] | several | - | - | -
r_3541_REV: CDP-ethanolamine transport, cytoplasm-ER membrane (reversible) | CDP-ethanolamine [endoplasmic reticulum membrane] → CDP-ethanolamine [cytoplasm] | several | - | - | -
r_3542: CDP-choline transport, cytoplasm-ER membrane | CDP-choline [cytoplasm] → CDP-choline [endoplasmic reticulum membrane] | several | - | - | -
r_3542_REV: CDP-choline transport, cytoplasm-ER membrane (reversible) | CDP-choline [endoplasmic reticulum membrane] → CDP-choline [cytoplasm] | several | - | - | -
r_3562: 1-phosphatidyl-1D-myo-inositol (1-16:0, 2-16:1) transport, cytoplasm-ER membrane | 1-phosphatidyl-1D-myo-inositol (1-16:0, 2-16:1) [cytoplasm] → 1-phosphatidyl-1D-myo-inositol (1-16:0, 2-16:1) [endoplasmic reticulum membrane] | several | - | - | -
r_3805: 1-phosphatidyl-1D-myo-inositol (1-16:0, 2-16:1) transport, ER membrane-Golgi membrane | 1-phosphatidyl-1D-myo-inositol (1-16:0, 2-16:1) [endoplasmic reticulum membrane] → 1-phosphatidyl-1D-myo-inositol (1-16:0, 2-16:1) [Golgi membrane] | several | - | - | -
r_3805_REV: 1-phosphatidyl-1D-myo-inositol (1-16:0, 2-16:1) transport, ER membrane-Golgi membrane (reversible) | 1-phosphatidyl-1D-myo-inositol (1-16:0, 2-16:1) [Golgi membrane] → 1-phosphatidyl-1D-myo-inositol (1-16:0, 2-16:1) [endoplasmic reticulum membrane] | several | - | - | -
r_3837: 1-phosphatidyl-1D-myo-inositol (1-16:0, 2-16:1) transport, ER membrane-vacuolar membrane | 1-phosphatidyl-1D-myo-inositol (1-16:0, 2-16:1) [endoplasmic reticulum membrane] → 1-phosphatidyl-1D-myo-inositol (1-16:0, 2-16:1) [vacuolar membrane] | several | - | - | -
r_3837_REV: 1-phosphatidyl-1D-myo-inositol (1-16:0, 2-16:1) transport, ER membrane-vacuolar membrane (reversible) | 1-phosphatidyl-1D-myo-inositol (1-16:0, 2-16:1) [vacuolar membrane] → 1-phosphatidyl-1D-myo-inositol (1-16:0, 2-16:1) [endoplasmic reticulum membrane] | several | - | - | -
r_3869: 1-phosphatidyl-1D-myo-inositol (1-16:0, 2-16:1) transport, ER membrane-cell envelope | 1-phosphatidyl-1D-myo-inositol (1-16:0, 2-16:1) [endoplasmic reticulum membrane] → 1-phosphatidyl-1D-myo-inositol (1-16:0, 2-16:1) [cell envelope] | several | - | - | -
r_3869_REV: 1-phosphatidyl-1D-myo-inositol (1-16:0, 2-16:1) transport, ER membrane-cell envelope (reversible) | 1-phosphatidyl-1D-myo-inositol (1-16:0, 2-16:1) [cell envelope] → 1-phosphatidyl-1D-myo-inositol (1-16:0, 2-16:1) [endoplasmic reticulum membrane] | several | - | - | -
r_3929: 1-phosphatidyl-1D-myo-inositol (1-16:0, 2-16:1) transport, ER membrane-nucleus | 1-phosphatidyl-1D-myo-inositol (1-16:0, 2-16:1) [endoplasmic reticulum membrane] → 1-phosphatidyl-1D-myo-inositol (1-16:0, 2-16:1) [nucleus] | several | - | - | -
r_3929_REV: 1-phosphatidyl-1D-myo-inositol (1-16:0, 2-16:1) transport, ER membrane-nucleus (reversible) | 1-phosphatidyl-1D-myo-inositol (1-16:0, 2-16:1) [nucleus] → 1-phosphatidyl-1D-myo-inositol (1-16:0, 2-16:1) [endoplasmic reticulum membrane] | several | - | - | -
r_3562_REV: 1-phosphatidyl-1D-myo-inositol (1-16:0, 2-16:1) transport, cytoplasm-ER membrane (reversible) | 1-phosphatidyl-1D-myo-inositol (1-16:0, 2-16:1) [endoplasmic reticulum membrane] → 1-phosphatidyl-1D-myo-inositol (1-16:0, 2-16:1) [cytoplasm] | several | - | - | -
r_3563: 1-phosphatidyl-1D-myo-inositol (1-16:1, 2-16:1) transport, cytoplasm-ER membrane | 1-phosphatidyl-1D-myo-inositol (1-16:1, 2-16:1) [cytoplasm] → 1-phosphatidyl-1D-myo-inositol (1-16:1, 2-16:1) [endoplasmic reticulum membrane] | several | - | - | -
r_3806: 1-phosphatidyl-1D-myo-inositol (1-16:1, 2-16:1) transport, ER membrane-Golgi membrane | 1-phosphatidyl-1D-myo-inositol (1-16:1, 2-16:1) [endoplasmic reticulum membrane] → 1-phosphatidyl-1D-myo-inositol (1-16:1, 2-16:1) [Golgi membrane] | several | - | - | -
r_3806_REV: 1-phosphatidyl-1D-myo-inositol (1-16:1, 2-16:1) transport, ER membrane-Golgi membrane (reversible) | 1-phosphatidyl-1D-myo-inositol (1-16:1, 2-16:1) [Golgi membrane] → 1-phosphatidyl-1D-myo-inositol (1-16:1, 2-16:1) [endoplasmic reticulum membrane] | several | - | - | -
r_3838: 1-phosphatidyl-1D-myo-inositol (1-16:1, 2-16:1) transport, ER membrane-vacuolar membrane | 1-phosphatidyl-1D-myo-inositol (1-16:1, 2-16:1) [endoplasmic reticulum membrane] → 1-phosphatidyl-1D-myo-inositol (1-16:1, 2-16:1) [vacuolar membrane] | several | - | - | -
r_3838_REV: 1-phosphatidyl-1D-myo-inositol (1-16:1, 2-16:1) transport, ER membrane-vacuolar membrane (reversible) | 1-phosphatidyl-1D-myo-inositol (1-16:1, 2-16:1) [vacuolar membrane] → 1-phosphatidyl-1D-myo-inositol (1-16:1, 2-16:1) [endoplasmic reticulum membrane] | several | - | - | -
r_3870: 1-phosphatidyl-1D-myo-inositol (1-16:1, 2-16:1) transport, ER membrane-cell envelope | 1-phosphatidyl-1D-myo-inositol (1-16:1, 2-16:1) [endoplasmic reticulum membrane] → 1-phosphatidyl-1D-myo-inositol (1-16:1, 2-16:1) [cell envelope] | several | - | - | -
r_3870_REV: 1-phosphatidyl-1D-myo-inositol (1-16:1, 2-16:1) transport, ER membrane-cell envelope (reversible) | 1-phosphatidyl-1D-myo-inositol (1-16:1, 2-16:1) [cell envelope] → 1-phosphatidyl-1D-myo-inositol (1-16:1, 2-16:1) [endoplasmic reticulum membrane] | several | - | - | -
r_3930: 1-phosphatidyl-1D-myo-inositol (1-16:1, 2-16:1) transport, ER membrane-nucleus | 1-phosphatidyl-1D-myo-inositol (1-16:1, 2-16:1) [endoplasmic reticulum membrane] → 1-phosphatidyl-1D-myo-inositol (1-16:1, 2-16:1) [nucleus] | several | - | - | -
r_3930_REV: 1-phosphatidyl-1D-myo-inositol (1-16:1, 2-16:1) transport, ER membrane-nucleus (reversible) | 1-phosphatidyl-1D-myo-inositol (1-16:1, 2-16:1) [nucleus] → 1-phosphatidyl-1D-myo-inositol (1-16:1, 2-16:1) [endoplasmic reticulum membrane] | several | - | - | -
r_3563_REV: 1-phosphatidyl-1D-myo-inositol (1-16:1, 2-16:1) transport, cytoplasm-ER membrane (reversible) | 1-phosphatidyl-1D-myo-inositol (1-16:1, 2-16:1) [endoplasmic reticulum membrane] → 1-phosphatidyl-1D-myo-inositol (1-16:1, 2-16:1) [cytoplasm] | several | - | - | -
r_3565: 1-phosphatidyl-1D-myo-inositol (1-18:1, 2-16:1) transport, cytoplasm-ER membrane | 1-phosphatidyl-1D-myo-inositol (1-18:1, 2-16:1) [cytoplasm] → 1-phosphatidyl-1D-myo-inositol (1-18:1, 2-16:1) [endoplasmic reticulum membrane] | several | - | - | -
r_3808: 1-phosphatidyl-1D-myo-inositol (1-18:1, 2-16:1) transport, ER membrane-Golgi membrane | 1-phosphatidyl-1D-myo-inositol (1-18:1, 2-16:1) [endoplasmic reticulum membrane] → 1-phosphatidyl-1D-myo-inositol (1-18:1, 2-16:1) [Golgi membrane] | several | - | - | -
r_3808_REV: 1-phosphatidyl-1D-myo-inositol (1-18:1, 2-16:1) transport, ER membrane-Golgi membrane (reversible) | 1-phosphatidyl-1D-myo-inositol (1-18:1, 2-16:1) [Golgi membrane] → 1-phosphatidyl-1D-myo-inositol (1-18:1, 2-16:1) [endoplasmic reticulum membrane] | several | - | - | -
r_3840: 1-phosphatidyl-1D-myo-inositol (1-18:1, 2-16:1) transport, ER membrane-vacuolar membrane | 1-phosphatidyl-1D-myo-inositol (1-18:1, 2-16:1) [endoplasmic reticulum membrane] → 1-phosphatidyl-1D-myo-inositol (1-18:1, 2-16:1) [vacuolar membrane] | several | - | - | -
r_3840_REV: 1-phosphatidyl-1D-myo-inositol (1-18:1, 2-16:1) transport, ER membrane-vacuolar membrane (reversible) | 1-phosphatidyl-1D-myo-inositol (1-18:1, 2-16:1) [vacuolar membrane] → 1-phosphatidyl-1D-myo-inositol (1-18:1, 2-16:1) [endoplasmic reticulum membrane] | several | - | - | -
r_3872: 1-phosphatidyl-1D-myo-inositol (1-18:1, 2-16:1) transport, ER membrane-cell envelope | 1-phosphatidyl-1D-myo-inositol (1-18:1, 2-16:1) [endoplasmic reticulum membrane] → 1-phosphatidyl-1D-myo-inositol (1-18:1, 2-16:1) [cell envelope] | several | - | - | -
r_3872_REV: 1-phosphatidyl-1D-myo-inositol (1-18:1, 2-16:1) transport, ER membrane-cell envelope (reversible) | 1-phosphatidyl-1D-myo-inositol (1-18:1, 2-16:1) [cell envelope] → 1-phosphatidyl-1D-myo-inositol (1-18:1, 2-16:1) [endoplasmic reticulum membrane] | several | - | - | -
r_3932: 1-phosphatidyl-1D-myo-inositol (1-18:1, 2-16:1) transport, ER membrane-nucleus | 1-phosphatidyl-1D-myo-inositol (1-18:1, 2-16:1) [endoplasmic reticulum membrane] → 1-phosphatidyl-1D-myo-inositol (1-18:1, 2-16:1) [nucleus] | several | - | - | -
r_3932_REV: 1-phosphatidyl-1D-myo-inositol (1-18:1, 2-16:1) transport, ER membrane-nucleus (reversible) | 1-phosphatidyl-1D-myo-inositol (1-18:1, 2-16:1) [nucleus] → 1-phosphatidyl-1D-myo-inositol (1-18:1, 2-16:1) [endoplasmic reticulum membrane] | several | - | - | -
r_3565_REV: 1-phosphatidyl-1D-myo-inositol (1-18:1, 2-16:1) transport, cytoplasm-ER membrane (reversible) | 1-phosphatidyl-1D-myo-inositol (1-18:1, 2-16:1) [endoplasmic reticulum membrane] → 1-phosphatidyl-1D-myo-inositol (1-18:1, 2-16:1) [cytoplasm] | several | - | - | -
r_3566: 1-phosphatidyl-1D-myo-inositol (1-16:0, 2-18:1) transport, cytoplasm-ER membrane | 1-phosphatidyl-1D-myo-inositol (1-16:0, 2-18:1) [cytoplasm] → 1-phosphatidyl-1D-myo-inositol (1-16:0, 2-18:1) [endoplasmic reticulum membrane] | several | - | - | -
r_3809: 1-phosphatidyl-1D-myo-inositol (1-16:0, 2-18:1) transport, ER membrane-Golgi membrane | 1-phosphatidyl-1D-myo-inositol (1-16:0, 2-18:1) [endoplasmic reticulum membrane] → 1-phosphatidyl-1D-myo-inositol (1-16:0, 2-18:1) [Golgi membrane] | several | - | - | -
r_3809_REV: 1-phosphatidyl-1D-myo-inositol (1-16:0, 2-18:1) transport, ER membrane-Golgi membrane (reversible) | 1-phosphatidyl-1D-myo-inositol (1-16:0, 2-18:1) [Golgi membrane] → 1-phosphatidyl-1D-myo-inositol (1-16:0, 2-18:1) [endoplasmic reticulum membrane] | several | - | - | -
r_3841: 1-phosphatidyl-1D-myo-inositol (1-16:0, 2-18:1) transport, ER membrane-vacuolar membrane | 1-phosphatidyl-1D-myo-inositol (1-16:0, 2-18:1) [endoplasmic reticulum membrane] → 1-phosphatidyl-1D-myo-inositol (1-16:0, 2-18:1) [vacuolar membrane] | several | - | - | -
r_3841_REV: 1-phosphatidyl-1D-myo-inositol (1-16:0, 2-18:1) transport, ER membrane-vacuolar membrane (reversible) | 1-phosphatidyl-1D-myo-inositol (1-16:0, 2-18:1) [vacuolar membrane] → 1-phosphatidyl-1D-myo-inositol (1-16:0, 2-18:1) [endoplasmic reticulum membrane] | several | - | - | -
r_3873: 1-phosphatidyl-1D-myo-inositol (1-16:0, 2-18:1) transport, ER membrane-cell envelope | 1-phosphatidyl-1D-myo-inositol (1-16:0, 2-18:1) [endoplasmic reticulum membrane] → 1-phosphatidyl-1D-myo-inositol (1-16:0, 2-18:1) [cell envelope] | several | - | - | -
r_3873_REV: 1-phosphatidyl-1D-myo-inositol (1-16:0, 2-18:1) transport, ER membrane-cell envelope (reversible) | 1-phosphatidyl-1D-myo-inositol (1-16:0, 2-18:1) [cell envelope] → 1-phosphatidyl-1D-myo-inositol (1-16:0, 2-18:1) [endoplasmic reticulum membrane] | several | - | - | -
r_3933: 1-phosphatidyl-1D-myo-inositol (1-16:0, 2-18:1) transport, ER membrane-nucleus | 1-phosphatidyl-1D-myo-inositol (1-16:0, 2-18:1) [endoplasmic reticulum membrane] → 1-phosphatidyl-1D-myo-inositol (1-16:0, 2-18:1) [nucleus] | several | - | - | -
r_3933_REV: 1-phosphatidyl-1D-myo-inositol (1-16:0, 2-18:1) transport, ER membrane-nucleus (reversible) | 1-phosphatidyl-1D-myo-inositol (1-16:0, 2-18:1) [nucleus] → 1-phosphatidyl-1D-myo-inositol (1-16:0, 2-18:1) [endoplasmic reticulum membrane] | several | - | - | -
r_3566_REV: 1-phosphatidyl-1D-myo-inositol (1-16:0, 2-18:1) transport, cytoplasm-ER membrane (reversible) | 1-phosphatidyl-1D-myo-inositol (1-16:0, 2-18:1) [endoplasmic reticulum membrane] → 1-phosphatidyl-1D-myo-inositol (1-16:0, 2-18:1) [cytoplasm] | several | - | - | -
r_3567: 1-phosphatidyl-1D-myo-inositol (1-16:1, 2-18:1) transport, cytoplasm-ER membrane | 1-phosphatidyl-1D-myo-inositol (1-16:1, 2-18:1) [cytoplasm] → 1-phosphatidyl-1D-myo-inositol (1-16:1, 2-18:1) [endoplasmic reticulum membrane] | several | - | - | -
r_3810: 1-phosphatidyl-1D-myo-inositol (1-16:1, 2-18:1) transport, ER membrane-Golgi membrane | 1-phosphatidyl-1D-myo-inositol (1-16:1, 2-18:1) [endoplasmic reticulum membrane] → 1-phosphatidyl-1D-myo-inositol (1-16:1, 2-18:1) [Golgi membrane] | several | - | - | -
r_3810_REV: 1-phosphatidyl-1D-myo-inositol (1-16:1, 2-18:1) transport, ER membrane-Golgi membrane (reversible) | 1-phosphatidyl-1D-myo-inositol (1-16:1, 2-18:1) [Golgi membrane] → 1-phosphatidyl-1D-myo-inositol (1-16:1, 2-18:1) [endoplasmic reticulum membrane] | several | - | - | -
r_3842: 1-phosphatidyl-1D-myo-inositol (1-16:1, 2-18:1) transport, ER membrane-vacuolar membrane | 1-phosphatidyl-1D-myo-inositol (1-16:1, 2-18:1) [endoplasmic reticulum membrane] → 1-phosphatidyl-1D-myo-inositol (1-16:1, 2-18:1) [vacuolar membrane] | several | - | - | -
r_3842_REV: 1-phosphatidyl-1D-myo-inositol (1-16:1, 2-18:1) transport, ER membrane-vacuolar membrane (reversible) | 1-phosphatidyl-1D-myo-inositol (1-16:1, 2-18:1) [vacuolar membrane] → 1-phosphatidyl-1D-myo-inositol (1-16:1, 2-18:1) [endoplasmic reticulum membrane] | several | - | - | -
r_3874: 1-phosphatidyl-1D-myo-inositol (1-16:1, 2-18:1) transport, ER membrane-cell envelope | 1-phosphatidyl-1D-myo-inositol (1-16:1, 2-18:1) [endoplasmic reticulum membrane] → 1-phosphatidyl-1D-myo-inositol (1-16:1, 2-18:1) [cell envelope] | several | - | - | -
r_3874_REV: 1-phosphatidyl-1D-myo-inositol (1-16:1, 2-18:1) transport, ER membrane-cell envelope (reversible) | 1-phosphatidyl-1D-myo-inositol (1-16:1, 2-18:1) [cell envelope] → 1-phosphatidyl-1D-myo-inositol (1-16:1, 2-18:1) [endoplasmic reticulum membrane] | several | - | - | -
r_3934: 1-phosphatidyl-1D-myo-inositol (1-16:1, 2-18:1) transport, ER membrane-nucleus | 1-phosphatidyl-1D-myo-inositol (1-16:1, 2-18:1) [endoplasmic reticulum membrane] → 1-phosphatidyl-1D-myo-inositol (1-16:1, 2-18:1) [nucleus] | several | - | - | -
r_3934_REV: 1-phosphatidyl-1D-myo-inositol (1-16:1, 2-18:1) transport, ER membrane-nucleus (reversible) | 1-phosphatidyl-1D-myo-inositol (1-16:1, 2-18:1) [nucleus] → 1-phosphatidyl-1D-myo-inositol (1-16:1, 2-18:1) [endoplasmic reticulum membrane] | several | - | - | -
r_3567_REV: 1-phosphatidyl-1D-myo-inositol (1-16:1, 2-18:1) transport, cytoplasm-ER membrane (reversible) | 1-phosphatidyl-1D-myo-inositol (1-16:1, 2-18:1) [endoplasmic reticulum membrane] → 1-phosphatidyl-1D-myo-inositol (1-16:1, 2-18:1) [cytoplasm] | several | - | - | -
r_3569: 1-phosphatidyl-1D-myo-inositol (1-18:1, 2-18:1) transport, cytoplasm-ER membrane | 1-phosphatidyl-1D-myo-inositol (1-18:1, 2-18:1) [cytoplasm] → 1-phosphatidyl-1D-myo-inositol (1-18:1, 2-18:1) [endoplasmic reticulum membrane] | several | - | - | -
r_3812: 1-phosphatidyl-1D-myo-inositol (1-18:1, 2-18:1) transport, ER membrane-Golgi membrane | 1-phosphatidyl-1D-myo-inositol (1-18:1, 2-18:1) [endoplasmic reticulum membrane] → 1-phosphatidyl-1D-myo-inositol (1-18:1, 2-18:1) [Golgi membrane] | several | - | - | -
r_3812_REV: 1-phosphatidyl-1D-myo-inositol (1-18:1, 2-18:1) transport, ER membrane-Golgi membrane (reversible) | 1-phosphatidyl-1D-myo-inositol (1-18:1, 2-18:1) [Golgi membrane] → 1-phosphatidyl-1D-myo-inositol (1-18:1, 2-18:1) [endoplasmic reticulum membrane] | several | - | - | -
r_3844: 1-phosphatidyl-1D-myo-inositol (1-18:1, 2-18:1) transport, ER membrane-vacuolar membrane | 1-phosphatidyl-1D-myo-inositol (1-18:1, 2-18:1) [endoplasmic reticulum membrane] → 1-phosphatidyl-1D-myo-inositol (1-18:1, 2-18:1) [vacuolar membrane] | several | - | - | -
r_3844_REV: 1-phosphatidyl-1D-myo-inositol (1-18:1, 2-18:1) transport, ER membrane-vacuolar membrane (reversible) | 1-phosphatidyl-1D-myo-inositol (1-18:1, 2-18:1) [vacuolar membrane] → 1-phosphatidyl-1D-myo-inositol (1-18:1, 2-18:1) [endoplasmic reticulum membrane] | several | - | - | -
r_3876: 1-phosphatidyl-1D-myo-inositol (1-18:1, 2-18:1) transport, ER membrane-cell envelope | 1-phosphatidyl-1D-myo-inositol (1-18:1, 2-18:1) [endoplasmic reticulum membrane] → 1-phosphatidyl-1D-myo-inositol (1-18:1, 2-18:1) [cell envelope] | several | - | - | -
r_3876_REV: 1-phosphatidyl-1D-myo-inositol (1-18:1, 2-18:1) transport, ER membrane-cell envelope (reversible) | 1-phosphatidyl-1D-myo-inositol (1-18:1, 2-18:1) [cell envelope] → 1-phosphatidyl-1D-myo-inositol (1-18:1, 2-18:1) [endoplasmic reticulum membrane] | several | - | - | -
r_3936: 1-phosphatidyl-1D-myo-inositol (1-18:1, 2-18:1) transport, ER membrane-nucleus | 1-phosphatidyl-1D-myo-inositol (1-18:1, 2-18:1) [endoplasmic reticulum membrane] → 1-phosphatidyl-1D-myo-inositol (1-18:1, 2-18:1) [nucleus] | several | - | - | -
r_3936_REV: 1-phosphatidyl-1D-myo-inositol (1-18:1, 2-18:1) transport, ER membrane-nucleus (reversible) | 1-phosphatidyl-1D-myo-inositol (1-18:1, 2-18:1) [nucleus] → 1-phosphatidyl-1D-myo-inositol (1-18:1, 2-18:1) [endoplasmic reticulum membrane] | several | - | - | -
r_3569_REV: 1-phosphatidyl-1D-myo-inositol (1-18:1, 2-18:1) transport, cytoplasm-ER membrane (reversible) | 1-phosphatidyl-1D-myo-inositol (1-18:1, 2-18:1) [endoplasmic reticulum membrane] → 1-phosphatidyl-1D-myo-inositol (1-18:1, 2-18:1) [cytoplasm] | several | - | - | -
r_3570: sn-glycero-3-phosphocholine transport, ER membrane-cytoplasm | sn-glycero-3-phosphocholine [endoplasmic reticulum membrane] → sn-glycero-3-phosphocholine [cytoplasm] | several | - | - | -
r_3570_REV: sn-glycero-3-phosphocholine transport, ER membrane-cytoplasm (reversible) | sn-glycero-3-phosphocholine [cytoplasm] → sn-glycero-3-phosphocholine [endoplasmic reticulum membrane] | several | - | - | -
r_3616: 1-phosphatidyl-1D-myo-inositol 4,5-bisphosphate (1-16:0, 2-16:1) transport, cell envelope-cytoplasm | 1-phosphatidyl-1D-myo-inositol 4,5-bisphosphate (1-16:0, 2-16:1) [cell envelope] → 1-phosphatidyl-1D-myo-inositol 4,5-bisphosphate (1-16:0, 2-16:1) [cytoplasm] | several | - | - | -
r_3616_REV: 1-phosphatidyl-1D-myo-inositol 4,5-bisphosphate (1-16:0, 2-16:1) transport, cell envelope-cytoplasm (reversible) | 1-phosphatidyl-1D-myo-inositol 4,5-bisphosphate (1-16:0, 2-16:1) [cytoplasm] → 1-phosphatidyl-1D-myo-inositol 4,5-bisphosphate (1-16:0, 2-16:1) [cell envelope] | several | - | - | -
r_3919: 1-phosphatidyl-1D-myo-inositol 4,5-bisphosphate (1-16:0, 2-16:1) transport, cell envelope-ER membrane | 1-phosphatidyl-1D-myo-inositol 4,5-bisphosphate (1-16:0, 2-16:1) [cell envelope] → 1-phosphatidyl-1D-myo-inositol 4,5-bisphosphate (1-16:0, 2-16:1) [endoplasmic reticulum membrane] | several | - | - | -
r_3919_REV: 1-phosphatidyl-1D-myo-inositol 4,5-bisphosphate (1-16:0, 2-16:1) transport, cell envelope-ER membrane (reversible) | 1-phosphatidyl-1D-myo-inositol 4,5-bisphosphate (1-16:0, 2-16:1) [endoplasmic reticulum membrane] → 1-phosphatidyl-1D-myo-inositol 4,5-bisphosphate (1-16:0, 2-16:1) [cell envelope] | several | - | - | -
r_3632_REV: 1-phosphatidyl-1D-myo-inositol 4,5-bisphosphate (1-16:0, 2-16:1) transport, nucleus-cytoplasm (reversible) | 1-phosphatidyl-1D-myo-inositol 4,5-bisphosphate (1-16:0, 2-16:1) [cytoplasm] → 1-phosphatidyl-1D-myo-inositol 4,5-bisphosphate (1-16:0, 2-16:1) [nucleus] | several | - | - | -
r_3632: 1-phosphatidyl-1D-myo-inositol 4,5-bisphosphate (1-16:0, 2-16:1) transport, nucleus-cytoplasm | 1-phosphatidyl-1D-myo-inositol 4,5-bisphosphate (1-16:0, 2-16:1) [nucleus] → 1-phosphatidyl-1D-myo-inositol 4,5-bisphosphate (1-16:0, 2-16:1) [cytoplasm] | several | - | - | -
r_3617: 1-phosphatidyl-1D-myo-inositol 4,5-bisphosphate (1-16:1, 2-16:1) transport, cell envelope-cytoplasm | 1-phosphatidyl-1D-myo-inositol 4,5-bisphosphate (1-16:1, 2-16:1) [cell envelope] → 1-phosphatidyl-1D-myo-inositol 4,5-bisphosphate (1-16:1, 2-16:1) [cytoplasm] | several | - | - | -
r_3617_REV: 1-phosphatidyl-1D-myo-inositol 4,5-bisphosphate (1-16:1, 2-16:1) transport, cell envelope-cytoplasm (reversible) | 1-phosphatidyl-1D-myo-inositol 4,5-bisphosphate (1-16:1, 2-16:1) [cytoplasm] → 1-phosphatidyl-1D-myo-inositol 4,5-bisphosphate (1-16:1, 2-16:1) [cell envelope] | several | - | - | -